Organism: Drosophila melanogaster

Inferred computationally, by protein orthology, from the curated human pathway; names of forms and residue numbers follow that pathway's proteins.

Steps in order:

(1) Formation of ADAR2 homodimer
Reaction: 2 ADARB1 => ADAR2 homodimer
Location: nucleoplasm
Where:
  ADAR2 homodimer = complex of 2 ADARB1
Evidence (PubMed): 12618436, 12840004
Next: step 2

(2) Binding of ADAR2 homodimer to dsRNA duplex
Reaction: dsRNA duplex + ADAR2 homodimer => Editosome (ADAR2) complex
Location: nucleoplasm
Where:
  Editosome (ADAR2) complex = complex of dsRNA duplex, ADAR2 homodimer
Evidence (PubMed): 9149227
Leads on, in another pathway, to: Deamination at C6 position of adenosine in Editosome (ADAR2)

Genes (1): Adar

Pathway: Formation of editosomes by ADAR proteins
Reactome R-DME-77042

Part of: mRNA Editing: A to I Conversion